Organism: Chanos chanos. Proteins placed by automatic annotation (unreviewed entries).

Sub-pathway: XMP from IMP
Step 1 of 1: IMP dehydrogenase (EC 1.1.1.205). Genes: impdh1b (A0A6J2V1R8), impdh2 (A0A6J2W4M4), impdh1a (A0A6J2WP41)
  IMP + NAD(+) + H2O = XMP + NADH + H(+) [RHEA:11708]

Pathway: XMP biosynthesis via de novo pathway (purine metabolism) in Chanos chanos.
